# Fructose and mannose metabolism - Neomoorella carbonis
KEGG pathway ncj00051
Organism: Neomoorella carbonis (Prokaryotes > Bacteria > Clostridia > Neomoorella)
Projected from a reference pathway through KEGG orthologs, so not all of it need apply to this organism.
Only part of this genome's gene assignments is listed here.
Class: Metabolism > Carbohydrate metabolism

## GDP-Man biosynthesis, Fru-6P => GDP-Man (module M01000, complete in this genome)
Step 1: D-Fructose 6-phosphate <=> D-Mannose 6-phosphate. D-Mannose 6-phosphate <=> D-Fructose 6-phosphate (R00772, EC 5.3.1.8). Catalysed by mannose-6-phosphate isomerase: gmuF (MCACP_00200).
Step 2: D-Mannose 6-phosphate <=> D-Mannose 1-phosphate (R01818, EC 5.4.2.8). Catalysed by phosphomannomutase / phosphoglucomutase: algC_1 (MCACP_07600), algC_2 (MCACP_12060); mannose-1-phosphate guanylyltransferase / phosphomannomutase: cugP (MCACP_21100).
Step 3: D-Mannose 1-phosphate => GDP-mannose. GTP + D-Mannose 1-phosphate <=> Diphosphate + GDP-mannose (R00885, EC 2.7.7.13). Catalysed by mannose-1-phosphate guanylyltransferase: algA_1 (MCACP_07590), algA_2 (MCACP_12050); mannose-1-phosphate guanylyltransferase / phosphomannomutase: cugP.

## Further reactions
* D-Fructose => D-Fructose 6-phosphate. ATP + D-Fructose <=> ADP + D-Fructose 6-phosphate (R00760, EC 2.7.1.4). Catalysed by fructokinase: scrK (MCACP_00290).
* D-Fructose 6-phosphate => D-Fructose 1,6-bisphosphate. ATP + D-Fructose 6-phosphate <=> ADP + D-Fructose 1,6-bisphosphate (R00756, EC 2.7.1.11). Catalysed by 6-phosphofructokinase 1: pfkA (MCACP_20650); ATP-dependent phosphofructokinase / diphosphate-dependent phosphofructokinase: pfp (MCACP_14280), pfkA2 (MCACP_19320).
* D-Fructose 1,6-bisphosphate => D-Fructose 6-phosphate. D-Fructose 1,6-bisphosphate + H2O <=> D-Fructose 6-phosphate + Orthophosphate (R00762, EC 3.1.3.11). Catalysed by fructose 1,6-bisphosphate aldolase/phosphatase: fbp (MCACP_25140).
* D-Fructose 6-phosphate <=> D-Fructose 1,6-bisphosphate. Diphosphate + D-Fructose 6-phosphate <=> Orthophosphate + D-Fructose 1,6-bisphosphate (R00764, EC 2.7.1.90). Catalysed by ATP-dependent phosphofructokinase / diphosphate-dependent phosphofructokinase: pfp, pfkA2.
* D-Fructose 1,6-bisphosphate <=> D-Glyceraldehyde 3-phosphate. D-Fructose 1,6-bisphosphate <=> Glycerone phosphate + D-Glyceraldehyde 3-phosphate (R01068, EC 4.1.2.13). Catalysed by fructose 1,6-bisphosphate aldolase/phosphatase: fbp; fructose-bisphosphate aldolase, class II: ydjI (MCACP_00260), fba (MCACP_27080).
* D-Glyceraldehyde 3-phosphate <=> Glycerone phosphate (R01015, EC 5.3.1.1). Catalysed by triosephosphate isomerase (TIM): tpiA (MCACP_02790).
* D-Fructose 1-phosphate <=> Glycerone phosphate + D-Glyceraldehyde (R02568, EC 4.1.2.13). Catalysed by fructose 1,6-bisphosphate aldolase/phosphatase: fbp; fructose-bisphosphate aldolase, class II: ydjI, fba.
* D-Fructose 1-phosphate => D-Fructose 1,6-bisphosphate. ATP + D-Fructose 1-phosphate <=> ADP + D-Fructose 1,6-bisphosphate (R13203, EC 2.7.1.56). Catalysed by 1-phosphofructokinase: lacC_1 (MCACP_00160).
* L-Rhamnulose => L-Rhamnulose 1-phosphate. ATP + L-Rhamnulose <=> ADP + L-Rhamnulose 1-phosphate (R03014, EC 2.7.1.5). Catalysed by rhamnulokinase: rhaB (MCACP_25870).
* D-Sorbitol <=> D-Fructose. D-Sorbitol + NAD+ <=> D-Fructose + NADH + H+ (R00875, EC 1.1.1.14). Catalysed by L-iditol 2-dehydrogenase: gutB (MCACP_25160).
* alpha-D-Glucose <=> D-Fructose (R00878, EC 5.3.1.5). Catalysed by xylose isomerase: xylA (MCACP_22330).
* L-Fuculose 1-phosphate => (S)-Lactaldehyde + Glycerone phosphate. L-Fuculose 1-phosphate <=> Glycerone phosphate + (S)-Lactaldehyde (R02262, EC 4.1.2.17). Catalysed by L-fuculose-phosphate aldolase: mtnB (MCACP_25970).
* D-Allose 6-phosphate <=> D-Allulose 6-phosphate (R09030, EC 5.3.1.6). Catalysed by ribose 5-phosphate isomerase B: ywlF (MCACP_26960).

## Modules complete in this genome
* GDP-Man biosynthesis, Fru-6P => GDP-Man (M01000)
